FMN biosynthesis in Neotamlana sedimentorum

Class: Cofactor biosynthesis. Proteins placed by automatic annotation (unreviewed entries).

Sub-pathway: FMN from riboflavin (ATP route)
Step 1 of 1: riboflavin kinase (EC 2.7.1.26); FAD synthase (EC 2.7.7.2). Genes: PW52_04440 (A0A0D7WBR3)
  riboflavin + ATP = FMN + ADP + H(+) [RHEA:14357]
  FMN + ATP + H(+) = FAD + diphosphate [RHEA:17237]
